Pathway: HIF-1 signaling pathway - Bison bison bison (American bison)
KEGG pathway bbis04066
Organism: Bison bison bison (American bison) (Eukaryotes > Animals > Mammals > Artiodactyla)
The steps and any description are KEGG's general ones. This genome's genes are matched to them by orthology.
Class: Environmental Information Processing > Signal transduction

[Interactions and regulation (reference wiring, genes placed by orthology)]
IL6 activates IL6R.
IL6R indirectly activates STAT3.
STAT3 induces expression of HIF1A.
IFNG activates IFNGR1/IFNGR2.
IFNGR1/IFNGR2 indirectly activates RELA/NFKB1.
RELA/NFKB1 induces expression of HIF1A.
EGF/IGF1 activates INSR group (INSR, EGFR, IGF1R, ERBB2).
INSR group indirectly activates MAP2K1/MAP2K2 and PIK3CD group (PIK3CD, PIK3CA, PIK3CB, PIK3R3, PIK3R1, 104992716 [PIK3R1_2_3]).
MAP2K1/MAP2K2 activates MAPK3/104995620 [ERK].
MAPK3/104995620 [ERK] activates MKNK1/MKNK2.
MAPK3/104995620 [ERK] inhibits EIF4EBP1.
MKNK1/MKNK2 activates EIF4E2/EIF4E1B/EIF4E.
EIF4EBP1 inhibits EIF4E2/EIF4E1B/EIF4E.
PIK3CD group activates AKT2 group (AKT2, 104986245 [AKT], 104989637 [AKT], 105003597 [AKT]).
AKT2 group indirectly activates MTOR.
MTOR activates RPS6KB2/RPS6KB1.
MTOR inhibits EIF4EBP1.
RPS6KB2/RPS6KB1 activates RPS6.
Lipopolysaccharide activates TLR4.
TLR4 indirectly activates RELA/NFKB1.
The complex of VHL + RBX1 + ELOB/104986706 [ELOB] + ELOC inhibits HIF1A by ubiquitination.
Nitric oxide inhibits EGLN3/EGLN2/EGLN1.
EGLN3/EGLN2/EGLN1 activates HIF1A.
Oxygen activates EGLN3/EGLN2/EGLN1.
Fe2+ activates EGLN3/EGLN2/EGLN1.
The complex of ARNT + EP300/104988985 [EP300] + HIF1A induces expression of LTBR, EPO, TF/105001834 [TF], TFRC, VEGFA, FLT1, EGF, SERPINE1, ANGPT1/ANGPT2/ANGPT4, TEK, EDN1, NOS2, NOS3, HMOX1, NPPA, SLC2A1, PDK1, HK2 group (HK2, HK3, HKDC1, HK1), PFKL/PFKP/PFKM, GAPDH/105003797 [GAPDH], ALDOA/ALDOB/ALDOC, PGK2/104993537 [PGK], PFKFB3, LDHAL6B group (LDHAL6B, LDHB, 105001992 [LDH], 105001993 [LDH]), BCL2, CDKN1A/CDKN1B and ENO2/ENO3/ENO1.
Ascorbate activates EGLN3/EGLN2/EGLN1.
2-Oxoglutarate activates EGLN3/EGLN2/EGLN1.
CYBB activates Superoxide.
Superoxide activates PLCG1/PLCG2.
PLCG1/PLCG2 activates Diacylglycerol and D-myo-Inositol 1,4,5-trisphosphate.
Diacylglycerol activates PRKCA/PRKCB/PRKCG.
PRKCA/PRKCB/PRKCG activates MTOR.
PRKCA/PRKCB/PRKCG inhibits EGLN3/EGLN2/EGLN1.
Calcium cation activates CAMK2B group (CAMK2B, CAMK2A, CAMK2G, CAMK2D).
CAMK2B group activates EP300/104988985 [EP300].
PDK1 inhibits PDHA2/PDHB by phosphorylation.

[Genes]
LDHAL6B (104989238): L-lactate dehydrogenase A-like 6B [K00016; EC 1.1.1.27]
LDHB (105000211): L-lactate dehydrogenase B chain [K00016; EC 1.1.1.27]
105001992: L-lactate dehydrogenase C chain isoform X1 [K00016; EC 1.1.1.27]
105001993: L-lactate dehydrogenase A chain-like [K00016; EC 1.1.1.27]
GAPDH (104992195): glyceraldehyde-3-phosphate dehydrogenase [K00134; EC 1.2.1.12]
105003797: LOW QUALITY PROTEIN: glyceraldehyde-3-phosphate dehydrogenase-like [K00134; EC 1.2.1.12]
PDHA2 (104994676): pyruvate dehydrogenase E1 component subunit alpha, testis-specific form, mitochondrial isoform X1 [K00161; EC 1.2.4.1]
PDHB (104997082): pyruvate dehydrogenase E1 component subunit beta, mitochondrial [K00162; EC 1.2.4.1]
HMOX1 (105002802): heme oxygenase 1 [K00510; EC 1.14.14.18]
HK2 (104980872): hexokinase-2 isoform X1 [K00844; EC 2.7.1.1]
HK3 (104993352): hexokinase [K00844; EC 2.7.1.1]
HKDC1 (104997458): putative hexokinase HKDC1 isoform X1 [K00844; EC 2.7.1.1]
HK1 (104997459): hexokinase-1 [K00844; EC 2.7.1.1]
PFKL (104984928): LOW QUALITY PROTEIN: ATP-dependent 6-phosphofructokinase, liver type [K00850; EC 2.7.1.11]
PFKP (104986010): LOW QUALITY PROTEIN: ATP-dependent 6-phosphofructokinase, platelet type [K00850; EC 2.7.1.11]
PFKM (104986825): ATP-dependent 6-phosphofructokinase, muscle type [K00850; EC 2.7.1.11]
PIK3CD (104996058): phosphatidylinositol 4,5-bisphosphate 3-kinase catalytic subunit delta isoform [K00922; EC 2.7.1.153]
PIK3CA (104999978): phosphatidylinositol 4,5-bisphosphate 3-kinase catalytic subunit alpha isoform [K00922; EC 2.7.1.153]
PIK3CB (105001799): phosphatidylinositol 4,5-bisphosphate 3-kinase catalytic subunit beta isoform [K00922; EC 2.7.1.153]
104993537: phosphoglycerate kinase 1 [K00927; EC 2.7.2.3]
PGK2 (105005155): phosphoglycerate kinase 2 [K00927; EC 2.7.2.3]
PFKFB3 (104998132): 6-phosphofructo-2-kinase/fructose-2, 6-bisphosphatase 3 isoform X1 [K01103; EC 2.7.1.105, 3.1.3.46]
PLCG1 (104980493): LOW QUALITY PROTEIN: 1-phosphatidylinositol 4,5-bisphosphate phosphodiesterase gamma-1 [K01116; EC 3.1.4.11]
ALDOA (104986632): fructose-bisphosphate aldolase A [K01623; EC 4.1.2.13]
ALDOB (104992078): fructose-bisphosphate aldolase B [K01623; EC 4.1.2.13]
ALDOC (105003954): fructose-bisphosphate aldolase C [K01623; EC 4.1.2.13]
ENO2 (104992171): gamma-enolase isoform X1 [K01689; EC 4.2.1.11]
ENO3 (104993968): beta-enolase isoform X1 [K01689; EC 4.2.1.11]
ENO1 (104995875): alpha-enolase [K01689; EC 4.2.1.11]
BCL2 (104999231): apoptosis regulator Bcl-2 isoform X1 [K02161]
NFKB1 (104994637): nuclear factor NF-kappa-B p105 subunit isoform X1 [K02580]
104992716: phosphoinositide-3-kinase regulatory subunit alpha/beta/delta [K02649]
PIK3R3 (104994333): phosphatidylinositol 3-kinase regulatory subunit gamma isoform X1 [K02649]
PIK3R1 (104998445): phosphatidylinositol 3-kinase regulatory subunit alpha isoform X1 [K02649]
PRKCA (105000525): protein kinase C alpha type [K02677; EC 2.7.11.13]
RPS6 (105000953): 40S ribosomal protein S6 [K02991]
LTBR (104992202): LOW QUALITY PROTEIN: tumor necrosis factor receptor superfamily member 3 [K03159]
EIF4E2 (104986404): eukaryotic translation initiation factor 4E type 2 isoform X1 [K03259]
EIF4E1B (104993411): eukaryotic translation initiation factor 4E type 1B [K03259]
EIF4E (104994667): eukaryotic translation initiation factor 4E [K03259]
RBX1 (104981171): E3 ubiquitin-protein ligase RBX1 [K03868; EC 2.3.2.32]
CUL2 (105002981): cullin-2 [K03870]
VHL (104990148): von Hippel-Lindau disease tumor suppressor [K03871]
ELOC (104993632): transcription elongation factor B polypeptide 1 [K03872]
104986706: transcription elongation factor B polypeptide 2 [K03873]
ELOB (104988969): transcription elongation factor B polypeptide 2 [K03873]
SERPINE1 (104983114): plasminogen activator inhibitor 1 [K03982]
EGF (105002073): LOW QUALITY PROTEIN: pro-epidermal growth factor [K04357]
EGFR (104990172): epidermal growth factor receptor [K04361; EC 2.7.10.1]
MAP2K1 (104984678): dual specificity mitogen-activated protein kinase kinase 1 isoform X1 [K04368; EC 2.7.12.2]
MAP2K2 (104979900): dual specificity mitogen-activated protein kinase kinase 2 [K04369; EC 2.7.12.2]
MAPK3 (104986748): mitogen-activated protein kinase 3 [K04371; EC 2.7.11.24]
104995620: mitogen-activated protein kinase 1 [K04371; EC 2.7.11.24]
MKNK1 (104994345): MAP kinase-interacting serine/threonine-protein kinase 1 isoform X1 [K04372; EC 2.7.11.1]
MKNK2 (105005572): MAP kinase-interacting serine/threonine-protein kinase 2 isoform X1 [K04372; EC 2.7.11.1]
104986245: RAC-gamma serine/threonine-protein kinase-like [K04456; EC 2.7.11.1]
104989637: RAC-alpha serine/threonine-protein kinase-like [K04456; EC 2.7.11.1]
AKT2 (104995356): RAC-beta serine/threonine-protein kinase [K04456; EC 2.7.11.1]
105003597: RAC-gamma serine/threonine-protein kinase [K04456; EC 2.7.11.1]
EP300 (104981243): histone acetyltransferase p300 [K04498; EC 2.3.1.48]
104988985: CREB-binding protein [K04498; EC 2.3.1.48]
CAMK2B (104980419): calcium/calmodulin-dependent protein kinase type II subunit beta [K04515; EC 2.7.11.17]
CAMK2A (104996314): calcium/calmodulin-dependent protein kinase type II subunit alpha isoform X1 [K04515; EC 2.7.11.17]
CAMK2G (104997518): calcium/calmodulin-dependent protein kinase type II subunit gamma isoform X1 [K04515; EC 2.7.11.17]
CAMK2D (105002056): calcium/calmodulin-dependent protein kinase type II subunit delta isoform X1 [K04515; EC 2.7.11.17]
INSR (104979781): insulin receptor isoform X1 [K04527; EC 2.7.10.1]
IFNG (104989779): interferon gamma [K04687]
RPS6KB2 (104986966): ribosomal protein S6 kinase beta-2 [K04688; EC 2.7.11.1]
RPS6KB1 (105004076): ribosomal protein S6 kinase beta-1 isoform X1 [K04688; EC 2.7.11.1]
STAT3 (104990441): signal transducer and activator of transcription 3 isoform X1 [K04692]
RELA (104987029): transcription factor p65 [K04735]
IL6R (104987482): interleukin-6 receptor subunit alpha [K05055]
ERBB2 (104990532): receptor tyrosine-protein kinase erbB-2 [K05083; EC 2.7.10.1]
IGF1R (104992840): LOW QUALITY PROTEIN: insulin-like growth factor 1 receptor [K05087; EC 2.7.10.1]
FLT1 (104996840): vascular endothelial growth factor receptor 1 [K05096; EC 2.7.10.1]
TEK (104998255): angiopoietin-1 receptor isoform X1 [K05121; EC 2.7.10.1]
IFNGR1 (104991667): interferon gamma receptor 1 [K05132]
IFNGR2 (105004619): interferon gamma receptor 2 [K05133]
IL6 (104987936): interleukin-6 [K05405]
EPO (104987135): erythropoietin [K05437]
VEGFA (105005203): vascular endothelial growth factor A isoform X1 [K05448]
IGF1 (104998318): insulin-like growth factor I isoform X1 [K05459]
ANGPT1 (105005461): angiopoietin-1 [K05465]
ANGPT2 (104998747): angiopoietin-2 [K05466]
ANGPT4 (104990016): angiopoietin-4 [K05467]
PLCG2 (104996518): 1-phosphatidylinositol 4,5-bisphosphate phosphodiesterase gamma-2 isoform X1 [K05859; EC 3.1.4.11]
TFRC (104984539): transferrin receptor protein 1 isoform X1 [K06503]
CDKN1B (105002174): cyclin-dependent kinase inhibitor 1B [K06624]
CDKN1A (104994949): cyclin-dependent kinase inhibitor 1 [K06625]
MTOR (104995846): serine/threonine-protein kinase mTOR [K07203; EC 2.7.11.1]
EIF4EBP1 (104987728): eukaryotic translation initiation factor 4E-binding protein 1 [K07205]
SLC2A1 (105004879): solute carrier family 2, facilitated glucose transporter member 1 isoform X1 [K07299]
HIF1A (104994167): hypoxia-inducible factor 1-alpha isoform X1 [K08268]
EPAS1 (104987606): hypoxia-inducible factor 2 alpha [K09095]
ARNT (104987656): aryl hydrocarbon receptor nuclear translocator isoform X1 [K09097]
EGLN3 (104985267): egl nine homolog 3 [K09592; EC 1.14.11.29]
EGLN2 (104995370): egl nine homolog 2 [K09592; EC 1.14.11.29]
EGLN1 (105003382): egl nine homolog 1 [K09592; EC 1.14.11.29]
TLR4 (104994776): toll-like receptor 4 isoform X1 [K10160]
PDK1 (104991384): pyruvate dehydrogenase (acetyl-transferring) kinase isozyme 1, mitochondrial [K12077; EC 2.7.11.2]
NPPA (104995833): natriuretic peptides A [K12334]
NOS2 (105003971): nitric oxide synthase, inducible [K13241; EC 1.14.13.39]
NOS3 (105001191): nitric oxide synthase, endothelial [K13242; EC 1.14.13.39]
TF (105001833): serotransferrin [K14736]
105001834: LOW QUALITY PROTEIN: inhibitor of carbonic anhydrase-like [K14736]
EDN1 (104985632): endothelin-1 [K16366]
PRKCB (104986737): protein kinase C beta type [K19662; EC 2.7.11.13]
PRKCG (105000236): protein kinase C gamma type [K19663; EC 2.7.11.13]
CYBB (104979895): NADPH oxidase 2 [K21421; EC 1.-.-.-]
